ZBTB37: predicted functional interactions
Reactome functional interaction network. Organism: Homo sapiens.

ZBTB37 has a predicted functional interaction (classifier score) with INSM2 (0.89), ZBTB34 (0.96), ZBTB45 (0.89), ZBTB49 (0.89), ZBTB6 (0.89), ZFP92 (0.89), ZNF345 (0.89), ZNF354C (0.93), ZNF653 (0.89), ZNF683 (0.89), ZNF692 (0.89).